Clusters of the STRING functional association network
Organism: Streptomyces nodosus

Glycosyl hydrolase, family 13, catalytic domain, and Maltokinase N-terminal cap domain: AJE39309.1, AJE39310.1, AJE39311.1, AJE39312.1, glgE, AJE40397.1, AJE40708.1, AJE42592.1, AJE42595.1, AJE42601.1, AJE43109.1, AJE43112.1
Alpha amylase, catalytic domain, and Maltogenic Amylase, C-terminal: AJE40708.1, AJE42592.1, AJE42601.1, AJE43109.1, AJE43112.1
Amino acid permease, and Domain of unknown function (DUF3459): AJE40158.1, AJE40399.1, AJE43052.1, AJE43402.1, AJE43716.1, AJE43835.1, AJE43854.1
Phosphoglycolate phosphatase-like, domain 2, and Glycoside hydrolase family 65, C-terminal: AJE39318.1, AJE39791.1, AJE39889.1, AJE40490.1, AJE44131.1, AJE44132.1, AJE44133.1
Mixed, incl. Transglycosylase associated protein, and Peptidase M48, protease HtpX, putative: htpX-2, AJE41965.1, AJE41966.1, AJE41967.1, AJE41968.1
Mixed, incl. Lysyltransferase activity, and NodB homology domain: AJE38922.1, AJE39219.1, AJE39220.1, AJE39221.1, AJE39222.1, AJE39340.1, AJE39768.1, AJE39805.1, AJE39806.1, AJE39807.1, AJE39808.1, AJE39809.1, AJE39923.1, AJE40363.1, AJE41811.1, AJE41812.1, lysS, AJE42602.1, AJE42603.1, AJE42606.1, AJE42607.1, AJE42608.1, AJE42627.1, AJE42628.1, AJE44218.1
Mixed, incl. Lysyltransferase activity, and FMN-binding: AJE38922.1, AJE39219.1, AJE39220.1, AJE39221.1, AJE39222.1, AJE39340.1, AJE39805.1, AJE39806.1, AJE39807.1, AJE39808.1, AJE39809.1, AJE39923.1, AJE40363.1, AJE41811.1, AJE41812.1, lysS, AJE42627.1, AJE42628.1
Mixed, incl. FMN-binding, and Transmembrane region of lysyl-tRNA synthetase: AJE39805.1, AJE39806.1, AJE39807.1, AJE39808.1, AJE39809.1, AJE40363.1, AJE41811.1, AJE41812.1, lysS, AJE42627.1, AJE42628.1
Transmembrane region of lysyl-tRNA synthetase, and Esterase-like: AJE40363.1, AJE41811.1, AJE41812.1, lysS, AJE42627.1, AJE42628.1
FMN-binding, and Ferric reductase like transmembrane component: AJE39805.1, AJE39806.1, AJE39807.1, AJE39808.1, AJE39809.1
Mixed, incl. Aliphatic acid kinase, short-chain, conserved site, and N,N-dimethylformamidase beta subunit-like, C-terminal: AJE38922.1, AJE39219.1, AJE39220.1, AJE39221.1, AJE39222.1, AJE39340.1, AJE39923.1
Mixed, incl. Bacterial Ig domain, transpeptidase-associated, and HIT-like domain: AJE39768.1, AJE42602.1, AJE42603.1, AJE42606.1, AJE42607.1, AJE42608.1
Mixed, incl. YceI-like domain, and PGBD-like superfamily: AJE38725.1, AJE38726.1, AJE38727.1, AJE38728.1, AJE39497.1, AJE39498.1, AJE39499.1, AJE40226.1, AJE40486.1, AJE40487.1, AJE40488.1, AJE41136.1, AJE41137.1, AJE41452.1, AJE41453.1, AJE41454.1, AJE41455.1, AJE42114.1, AJE42115.1, AJE42667.1, AJE42668.1, AJE42673.1, AJE43239.1, AJE43464.1, AJE44035.1, AJE44209.1, AJE44396.1
Mixed, incl. YceI-like domain, and PGBD-like superfamily: AJE39497.1, AJE39498.1, AJE39499.1, AJE40226.1, AJE41136.1, AJE41137.1, AJE41452.1, AJE41453.1, AJE41454.1, AJE41455.1, AJE42115.1, AJE42667.1, AJE42668.1, AJE42673.1, AJE43239.1, AJE43464.1, AJE44035.1, AJE44209.1, AJE44396.1
Mixed, incl. PGBD-like superfamily, and Protein of unknown function (DUF1416): AJE40226.1, AJE41452.1, AJE41453.1, AJE41454.1, AJE41455.1, AJE42115.1, AJE42667.1, AJE42668.1, AJE43239.1, AJE44035.1, AJE44209.1
Mixed, incl. PGBD-like superfamily, and Protein of unknown function (DUF1416): AJE42115.1, AJE42667.1, AJE42668.1, AJE43239.1, AJE44035.1, AJE44209.1
Mixed, incl. F420-binding domain, putative, and YceI-like domain: AJE40226.1, AJE41452.1, AJE41453.1, AJE41454.1, AJE41455.1
YceI-like domain, and Catalytic LigB subunit of aromatic ring-opening dioxygenase: AJE41136.1, AJE41137.1, AJE42673.1, AJE43464.1, AJE44396.1
Mixed, incl. Peptidase M15 , and Helix-turn-helix domain: AJE38725.1, AJE38726.1, AJE38727.1, AJE38728.1, AJE40486.1, AJE40487.1, AJE40488.1
Mixed, incl. DNA-binding HTH domain, TetR-type, and CocE/Serine esterase: AJE38855.1, AJE38856.1, AJE38859.1, AJE38860.1, AJE38861.1, AJE38923.1, AJE38924.1, AJE38994.1, AJE39160.1, AJE39161.1, AJE40421.1, AJE40422.1, AJE40703.1, AJE40952.1, AJE41114.1, AJE41139.1, AJE41254.1, AJE41256.1, AJE41399.1, AJE41400.1, AJE41401.1, AJE41456.1, AJE41459.1, AJE41644.1, AJE41645.1, AJE41941.1, AJE42574.1, AJE42984.1, AJE43439.1, AJE43511.1, AJE43608.1, AJE43862.1, AJE43863.1, AJE43869.1, AJE43870.1, AJE43872.1, AJE43873.1, AJE44043.1, AJE44330.1, AJE44370.1, AJE44371.1, AJE44393.1, AJE44411.1
Bacterial regulatory proteins, tetR family, and MmyB-like transcription regulator ligand binding: AJE38855.1, AJE38856.1, AJE38859.1, AJE38994.1, AJE40421.1, AJE40422.1, AJE40952.1, AJE41114.1, AJE41139.1, AJE41254.1, AJE41256.1, AJE41399.1, AJE41400.1, AJE41401.1, AJE41456.1, AJE41459.1, AJE41644.1, AJE41645.1, AJE42574.1, AJE42984.1, AJE43511.1, AJE43608.1, AJE43862.1, AJE43863.1, AJE43869.1, AJE43870.1, AJE44043.1, AJE44411.1
Bacterial regulatory proteins, tetR family, and MmyB-like transcription regulator ligand binding: AJE38855.1, AJE38856.1, AJE38859.1, AJE38994.1, AJE40952.1, AJE41114.1, AJE41139.1, AJE41254.1, AJE41256.1, AJE41456.1, AJE41459.1, AJE41644.1, AJE41645.1, AJE42574.1, AJE42984.1, AJE43511.1, AJE43608.1, AJE43862.1, AJE43863.1, AJE43869.1, AJE43870.1, AJE44043.1, AJE44411.1
Mixed, incl. MftR, C-terminal, and Enoyl-(Acyl carrier protein) reductase: AJE38855.1, AJE38856.1, AJE38859.1, AJE38994.1, AJE41139.1, AJE42984.1, AJE43608.1, AJE43862.1, AJE43863.1, AJE43869.1, AJE43870.1, AJE44043.1, AJE44411.1
Mixed, incl. MftR, C-terminal, and NmrA-like domain: AJE38855.1, AJE38856.1, AJE38994.1, AJE42984.1, AJE43608.1, AJE44043.1
Nucleotide-excision repair: AJE39195.1, uvrC, uvrA, uvrB, mfd
Tetracyclin repressor-like, C-terminal domain, and Tetracycline repressor TetR, C-terminal: AJE40952.1, AJE41114.1, AJE41456.1, AJE41459.1, AJE42574.1, AJE43511.1
Mixed, incl. Alternative NADH dehydrogenase, and Bacterial transcriptional activator domain: AJE40421.1, AJE40422.1, AJE41399.1, AJE41400.1, AJE41401.1
Mixed, incl. CocE/Serine esterase, and L-methylmalonyl-CoA metabolic process: AJE38860.1, AJE38861.1, AJE38923.1, AJE38924.1, AJE39160.1, AJE39161.1, AJE40703.1, AJE41941.1, AJE43439.1, AJE43872.1, AJE43873.1, AJE44330.1, AJE44370.1, AJE44371.1, AJE44393.1
Mixed, incl. HTH domain, and Tetracyclin repressor-like, C-terminal domain 34: AJE38923.1, AJE38924.1, AJE40703.1, AJE44330.1, AJE44370.1, AJE44371.1, AJE44393.1
Mixed, incl. CocE/Serine esterase, and Cytochrome c oxidase caa3 assembly factor (Caa3_CtaG): AJE38860.1, AJE38861.1, AJE39160.1, AJE39161.1, AJE41941.1, AJE43439.1
Mixed, incl. Helix_turn_helix multiple antibiotic resistance protein, and Protein of unknown function DUF347: AJE39039.1, AJE39040.1, AJE39044.1, AJE39257.1, AJE39258.1, AJE39259.1, AJE39260.1, AJE39358.1, AJE40104.1, AJE40499.1, AJE40500.1, AJE40501.1, AJE42438.1, AJE42439.1, AJE42440.1, AJE42441.1, AJE42998.1, AJE43487.1, AJE43634.1, AJE43635.1, AJE44016.1, AJE44320.1, AJE44321.1, AJE44322.1, AJE44323.1, AJE44347.1, AJE44348.1
Mixed, incl. Helix_turn_helix multiple antibiotic resistance protein, and Uracil catabolic process: AJE39039.1, AJE39040.1, AJE39044.1, AJE39358.1, AJE40104.1, AJE40499.1, AJE40500.1, AJE40501.1, AJE42998.1, AJE43487.1, AJE43634.1, AJE43635.1, AJE44016.1, AJE44320.1, AJE44321.1, AJE44322.1, AJE44323.1, AJE44347.1, AJE44348.1
Mixed, incl. Flavin-dependent monooxygenase TetX, and Fusaric acid resistance protein-like: AJE39044.1, AJE39358.1, AJE43634.1, AJE43635.1, AJE44320.1, AJE44321.1, AJE44322.1, AJE44323.1, AJE44347.1, AJE44348.1
Mixed, incl. MmyB-like transcription regulator ligand binding, and NAD-dependent epimerase/dehydratase: AJE39044.1, AJE43634.1, AJE43635.1, AJE44347.1, AJE44348.1
Mixed, incl. Flavin-dependent monooxygenase TetX, and Fusaric acid resistance protein-like: AJE39358.1, AJE44320.1, AJE44321.1, AJE44322.1, AJE44323.1
Uracil catabolic process, and Helix_turn_helix multiple antibiotic resistance protein: AJE39039.1, AJE39040.1, AJE40499.1, AJE40500.1, AJE40501.1
Mixed, incl. Protein of unknown function DUF347, and Sodium/solute symporter: AJE39257.1, AJE39258.1, AJE39259.1, AJE39260.1, AJE42438.1, AJE42439.1, AJE42440.1, AJE42441.1
Mixed, incl. HTH-type transcriptional repressor KstR2, C-terminal, and Receptor: AJE39013.1, AJE39930.1, AJE41156.1, AJE42971.1, AJE43233.1, AJE43234.1, AJE43605.1, AJE43785.1, AJE44316.1, AJE44488.1, AJE44490.1, AJE44550.1, AJE44491.1
Mixed, incl. HTH-type transcriptional repressor KstR2, C-terminal, and Acyltransferase family: AJE39013.1, AJE39930.1, AJE41156.1, AJE42971.1, AJE43605.1, AJE43785.1, AJE44316.1
Mixed, incl. Receptor, and Thylakoid: AJE43233.1, AJE43234.1, AJE44488.1, AJE44490.1, AJE44550.1, AJE44491.1
